p53-Independent G1/S DNA Damage Checkpoint

Organism: Xenopus tropicalis
Source: Reactome R-XTR-69613

Inferred computationally, by protein orthology, from the curated human pathway; names of forms and residue numbers follow that pathway's proteins.

Evidence (PubMed): 19075564, 23495935, 10827953, 11698191, 10229703, 11298456

Part of: G1/S DNA Damage Checkpoints
Sub-pathways:
- Ubiquitin-Mediated Degradation of Phosphorylated Cdc25A

Members (sub-pathways included) (41): btrc, cdc25a, cdc25b, chek2, csnk1a1, csnk1e, cul1, gsk3b, mapk11, mapk14, pafah1b1, plk3, psma1, psma2, psma3, psma4, psma5, psma6, psma7, psmb1, psmb2, psmc1, psmc2, psmc3, psmc4, psmc5, psmc6, psmd1, psmd11, psmd12, psmd13, psmd14, psmd2, psmd3, psmd6, psmd7, psmd8, rbx1, rps27a, uba52, ubc